2-Oxoglutarate Decarboxylation to Succinyl-CoA (SMP0122264, PW123572)

Organism: Pseudomonas aeruginosa
Category: Metabolite Pathway / Metabolic
Propagated by homology from SMP0002120

Description:
2-oxoglutarate dehydrogenase complex is consisted of oxoglutarate decarboxylase, dihydrolipoyl succinyltransferase and dihydrolipoyl dehydrogenase), which is a rate-limiting enzyme of the citric acid cycle (TCA cycle) in prokaryote. The reaction that catalyzed by 2-oxoglutarate dehydrogenase complex can be generalized as 2-oxoglutarate + coenzyme A + NAD+ → succinyl-CoA + CO2 + NADH. During the OGDHC reaction cycle, 2-oxoglutarate is bound and decarboxylated by E1(o), a thiamin-diphosphate cofactor containing enzyme. The succinyl group is transferred to the lipoyl domain of E2(o) where it is carried to the active site and transferred to coenzyme A, forming succinyl-CoA. During this transfer the lipoyl group is reduced to dihydrolipoyl. The succinyl-CoA is released and the lipoyl domain of E2(o) is oxidized by E3 via transfer of protons to NAD, forming NADH and regenerating the lipoyl group back to lipoyllysine for another cycle. Under aerobic growth conditions the OGDHC not only catalyzes a key reaction in the TCA cycle, it also provides succinyl-CoA for methionine and lysine biosynthesis, the latter pathway also leading to peptidoglycan biosynthesis. The synthesis of the OGDHC is repressed by anaerobiosis and is also subject to glucose repression. It is induced by aerobic growth on acetate. (EcoCyc)

Steps:
1. Oxoglutaric acid + Hydrogen Ion + a [2-oxoglutarate dehydrogenase E2 protein] N6-lipoyl-L-lysine => Carbon dioxide + a [2-oxoglutarate dehydrogenase E2 protein] N6-S-succinyldihydrolipoyl-L-lysine; catalysed by 2-oxoglutarate decarboxylase, thiamine-requiring; EC 1.2.4.2
2. Succinyl-CoA + a [2-oxoglutarate dehydrogenase E2 protein] N6-S-succinyldihydrolipoyl-L-lysine => Coenzyme A + a [2-oxoglutarate dehydrogenase E2 protein] N6-dihydrolipoyl-L-lysine; catalysed by dihydrolipoyltranssuccinylase; EC 2.3.1.61
3. a [2-oxoglutarate dehydrogenase E2 protein] N6-dihydrolipoyl-L-lysine + NAD => NADH + Hydrogen Ion + a [2-oxoglutarate dehydrogenase E2 protein] N6-lipoyl-L-lysine; catalysed by lipoamide dehydrogenase

Linked pathways:
Secondary Metabolites: Histidine Biosynthesis via Oxoglutaric acid; TCA Cycle via Succinyl-CoA

Metabolites:
Carbon dioxide; Coenzyme A; Hydrogen Ion; NAD; NADH; Oxoglutaric acid; Succinyl-CoA; a [2-oxoglutarate dehydrogenase E2 protein] N6-S-succinyldihydrolipoyl-L-lysine; a [2-oxoglutarate dehydrogenase E2 protein] N6-dihydrolipoyl-L-lysine; a [2-oxoglutarate dehydrogenase E2 protein] N6-lipoyl-L-lysine

References:
PMID 10984043